ecModel (Yeast-Species-GEMs, ec_Naumovozyma_castellii_GEM): Biosynthesis of secondary metabolites (part 1 of 5)
Organism: Naumovozyma castellii
789 reactions and 267 genes.

1. 2-dehydropantoate 2-reductase, EC 1.1.1.169
   2-dehydropantoate + H+ + NADPH -> (R)-pantoate + NADP(+)  (cytoplasm)
   Genes: PAN5

2. pantothenate synthase, EC 6.3.2.1
   (R)-pantoate + ATP + beta-alanine -> (R)-pantothenate + AMP + diphosphate + H+  (cytoplasm)
   Genes: PAN6

3. aldehyde dehydrogenase (acetaldehyde, NADP), EC 1.2.1.4
   acetaldehyde + H2O + NADP(+) -> acetate + 2 H+ + NADPH  (cytoplasm)
   Genes: ALD6

4. acetyl-CoA synthetase (No1)
   acetate + ATP + coenzyme A + 4.1708e-06 prot_G0VBT2 -> acetyl-CoA + AMP + diphosphate  (cytoplasm)
   Genes: NCAS0B03240

5. 2-isopropylmalate synthase, EC 2.3.3.13
   3-methyl-2-oxobutanoate + acetyl-CoA + H2O -> 2-isopropylmalate + coenzyme A + H+  (cytoplasm)
   Genes: LEU4 or LEU9

6. 2-isopropylmalate hydratase (reversible) (No1)
   2-isopropylmalate + 2.9965e-05 prot_G0V616 -> 2-isopropylmaleic acid + H2O  (cytoplasm)
   Genes: NCAS0A03480

7. 2-isopropylmalate hydratase (No1)
   2-isopropylmaleic acid + H2O + 2.9965e-05 prot_G0V616 -> 2-isopropylmalate  (cytoplasm)
   Genes: NCAS0A03480

8. 3-isopropylmalate dehydratase (reversible) (No1)
   2-isopropylmaleic acid + H2O + 2.9965e-05 prot_G0V616 -> (2R,3S)-3-isopropylmalate  (cytoplasm)
   Genes: NCAS0A03480

9. 3-isopropylmalate dehydratase (No1)
   (2R,3S)-3-isopropylmalate + 2.9965e-05 prot_G0V616 -> 2-isopropylmaleic acid + H2O  (cytoplasm)
   Genes: NCAS0A03480

10. 3-isopropylmalate dehydrogenase (No1)
   (2R,3S)-3-isopropylmalate + NAD + 3.0694e-05 prot_G0VDB5 -> (2S)-2-isopropyl-3-oxosuccinate + H+ + NADH  (cytoplasm)
   Genes: LEU2

11. 2-oxo-4-methyl-3-carboxypentanoate decarboxylation, EC 2.6.1.42
   (2S)-2-isopropyl-3-oxosuccinate + H+ -> 4-methyl-2-oxopentanoate + carbon dioxide  (cytoplasm)
   Genes: BAT2

12. 4-methyl-2-oxopentanoate decarboxylase, EC 4.1.1.-
   4-methyl-2-oxopentanoate + H+ -> 3-methylbutanal + carbon dioxide  (cytoplasm)
   Genes: THI3

13. aldehyde dehydrogenase (isoamyl alcohol, NADP), EC 1.1.1.2
   3-methylbutanal + H+ + NADPH -> isoamylol + NADP(+)  (cytoplasm)
   Genes: NCAS0C03020 or ADH6

14. aldehyde dehydrogenase (indole-3-acetaldehyde, NADP), EC 1.2.1.4
   H2O + indol-3-ylacetaldehyde + NADP(+) -> 2 H+ + indole-3-acetate + NADPH  (cytoplasm)
   Genes: ALD6

15. isocitrate dehydrogenase (NADP), EC 1.1.1.42
   isocitrate + NADP(+) -> 2-oxoglutarate + carbon dioxide + NADPH  (cytoplasm)
   Genes: IDP2

16. glutamate synthase (NADH2), EC 1.4.1.14
   2-oxoglutarate + H+ + L-glutamine + NADH -> 2 L-glutamate + NAD  (cytoplasm)
   Genes: GLT1

17. glutamate decarboxylase, EC 4.1.1.15
   H+ + L-glutamate -> carbon dioxide + gamma-aminobutyrate  (cytoplasm)
   Genes: GAD1

18. glutamyl-tRNA synthetase, EC 6.1.1.17
   ATP + L-glutamate + tRNA(Glu) -> AMP + diphosphate + Glu-tRNA(Glu)  (cytoplasm)
   Genes: GUS1

19. histidinol-phosphate transaminase, EC 2.6.1.9
   3-(imidazol-4-yl)-2-oxopropyl dihydrogen phosphate + L-glutamate -> 2-oxoglutarate + L-histidinol phosphate  (cytoplasm)
   Genes: HIS5

20. isoleucine transaminase, EC 2.6.1.42
   2-oxoglutarate + L-isoleucine -> (S)-3-methyl-2-oxopentanoate + L-glutamate  (cytoplasm)
   Genes: BAT2

21. 3-methyl-2-oxopentanoate decarboxylase, EC 4.1.1.-, 4.1.1.1, 4.1.1.43, 4.1.1.74
   (S)-3-methyl-2-oxopentanoate + H+ -> 2-methylbutanal + carbon dioxide  (cytoplasm)
   Genes: Naumovozyma_castellii@Seq_4084 or THI3 or PDC6 or PDC1 or PDC5

22. aldehyde dehydrogenase (2-methylbutanol, NADP), EC 1.1.1.-, 1.1.1.2
   2-methylbutanal + H+ + NADPH -> 2-methylbutanol + NADP(+)  (cytoplasm)
   Genes: NCAS0C03020 or YPR1 or ADH6

23. glucose 6-phosphate dehydrogenase (No1)
   D-glucose 6-phosphate + NADP(+) + 4.8648e-07 prot_G0VJI9 -> 6-O-phosphono-D-glucono-1,5-lactone + H+ + NADPH  (cytoplasm)
   Genes: NCAS0H03590

24. 6-phosphogluconolactonase, EC 3.1.1.31
   6-O-phosphono-D-glucono-1,5-lactone + H2O -> 6-phospho-D-gluconate + H+  (cytoplasm)
   Genes: SOL4 or SOL3

25. phosphogluconate dehydrogenase (No1)
   6-phospho-D-gluconate + NADP(+) + 3.8052e-06 prot_G0VGR6 -> carbon dioxide + D-ribulose 5-phosphate + NADPH  (cytoplasm)
   Genes: GND2

26. ribose-5-phosphate isomerase, EC 5.3.1.6
   D-ribulose 5-phosphate -> ribose-5-phosphate  (cytoplasm)
   Genes: RKI1

27. phosphoribosylpyrophosphate synthetase, EC 2.7.6.1
   ATP + ribose-5-phosphate -> AMP + H+ + PRPP  (cytoplasm)
   Genes: (PRS1 and PRS2) or (PRS1 and PRS3) or (PRS1 and PRS4) or (PRS2 and PRS5) or (PRS4 and PRS5)

28. ATP phosphoribosyltransferase, EC 2.4.2.17
   ATP + PRPP -> 5-phosphoribosyl-ATP + diphosphate  (cytoplasm)
   Genes: HIS1

29. phosphoribosyl-ATP pyrophosphatase, EC 1.1.1.23, 3.5.4.19, 3.6.1.31
   5-phosphoribosyl-ATP + H2O -> 1-(5-phosphoribosyl)-5'-AMP + diphosphate + H+  (cytoplasm)
   Genes: HIS4

30. phosphoribosyl-AMP cyclohydrolase, EC 1.1.1.23, 3.5.4.19, 3.6.1.31
   1-(5-phosphoribosyl)-5'-AMP + H2O -> 1-(5-phospho-D-ribosyl)-5-[(5-phospho-D-ribosylamino)methylideneamino]imidazole-4-carboxamide  (cytoplasm)
   Genes: HIS4

31. 1-(5-phosphoribosyl)-5-[(5-phosphoribosylamino)methylideneamino)imidazole-4-carboxamide isomerase (No1)
   1-(5-phospho-D-ribosyl)-5-[(5-phospho-D-ribosylamino)methylideneamino]imidazole-4-carboxamide + 8.6806e-06 prot_G0V8L0 -> 5-[(5-phospho-1-deoxy-D-ribulos-1-ylamino)methylideneamino]-1-(5-phospho-D-ribosyl)imidazole-4-carboxamide  (cytoplasm)
   Genes: HIS6

32. Imidazole-glycerol-3-phosphate synthase, EC 2.4.2.-, 4.1.3.-
   5-[(5-phospho-1-deoxy-D-ribulos-1-ylamino)methylideneamino]-1-(5-phospho-D-ribosyl)imidazole-4-carboxamide + L-glutamine -> AICAR + D-erythro-1-(imidazol-4-yl)glycerol 3-phosphate + H+ + L-glutamate  (cytoplasm)
   Genes: HIS7

33. phosphoribosylaminoimidazolecarboxamide formyltransferase, EC 2.1.2.3, 3.5.4.10
   10-formyl-THF + AICAR -> phosphoribosyl-formamido-carboxamide + THF  (cytoplasm)
   Genes: ADE16 or NCAS0F01880

34. inosine monophosphate cyclohydrolase, EC 2.1.2.3, 3.5.4.10
   phosphoribosyl-formamido-carboxamide -> H2O + IMP  (cytoplasm)
   Genes: ADE16 or NCAS0F01880

35. inosine monophosphate cyclohydrolase (reversible), EC 2.1.2.3, 3.5.4.10
   H2O + IMP -> phosphoribosyl-formamido-carboxamide  (cytoplasm)
   Genes: ADE16 or NCAS0F01880

36. phosphoribosylaminoimidazolecarboxamide formyltransferase (reversible), EC 2.1.2.3, 3.5.4.10
   phosphoribosyl-formamido-carboxamide + THF -> 10-formyl-THF + AICAR  (cytoplasm)
   Genes: ADE16 or NCAS0F01880

37. glycinamide ribotide transformylase, EC 2.1.2.2
   10-formyl-THF + 5-phospho-ribosyl-glycineamide -> 5'-phosphoribosyl-N-formylglycineamide + H+ + THF  (cytoplasm)
   Genes: ADE8

38. 5'-phosphoribosylformyl glycinamidine synthetase, EC 6.3.5.3
   5'-phosphoribosyl-N-formylglycineamide + ATP + H2O + L-glutamine -> 5'-phosphoribosyl-N-formylglycineamidine + ADP + H+ + L-glutamate + phosphate  (cytoplasm)
   Genes: ADE6

39. phopshoribosylaminoimidazole synthetase, EC 6.3.3.1, 6.3.4.13
   5'-phosphoribosyl-N-formylglycineamidine + ATP -> 5'-phosphoribosyl-5-aminoimidazole + ADP + 2 H+ + phosphate  (cytoplasm)
   Genes: ADE5,7

40. phosphoribosylaminoimidazole-carboxylase (No1)
   5'-phosphoribosyl-5-aminoimidazole + ATP + carbon dioxide + H2O + 6.9444e-06 prot_G0VJ46 -> ADP + H+ + phosphate + phosphoribosyl-carboxy-aminoimidazole  (cytoplasm)
   Genes: ADE2

41. phosphoribosyl amino imidazolesuccinocarbozamide synthetase, EC 6.3.2.6
   ATP + L-aspartate + phosphoribosyl-carboxy-aminoimidazole -> 5'-phosphoribosyl-4-(N-succinocarboxamide)-5-aminoimidazole + ADP + H+ + phosphate  (cytoplasm)
   Genes: ADE1

42. adenylosuccinate lyase (AICAR) (No1)
   5'-phosphoribosyl-4-(N-succinocarboxamide)-5-aminoimidazole + 0.00015964 prot_G0VKR1 -> AICAR + fumarate  (cytoplasm)
   Genes: ADE13

43. fumarase, cytoplasmic, EC 4.2.1.2
   fumarate + H2O -> (S)-malate  (cytoplasm)
   Genes: FUM1

44. fumarase, cytoplasmic (reversible), EC 4.2.1.2
   (S)-malate -> fumarate + H2O  (cytoplasm)
   Genes: FUM1

45. argininosuccinate lyase (reversible), EC 4.3.2.1
   fumarate + L-arginine -> (N(omega)-L-arginino)succinic acid  (cytoplasm)
   Genes: ARG4

46. argininosuccinate lyase, EC 4.3.2.1
   (N(omega)-L-arginino)succinic acid -> fumarate + L-arginine  (cytoplasm)
   Genes: ARG4

47. adenylosuccinate lyase (reversible) (No1)
   AMP + fumarate + 0.00015964 prot_G0VKR1 -> adenylo-succinate  (cytoplasm)
   Genes: ADE13

48. adenylosuccinate lyase (No1)
   adenylo-succinate + 0.00015964 prot_G0VKR1 -> AMP + fumarate  (cytoplasm)
   Genes: ADE13

49. arginase (No1)
   H2O + L-arginine + 5.1728e-07 prot_G0VCG1 -> ornithine + urea  (cytoplasm)
   Genes: CAR1

50. ornithine carbamoyltransferase, EC 2.1.3.3
   carbamoyl phosphate + ornithine -> H+ + L-citrulline + phosphate  (cytoplasm)
   Genes: ARG3

51. argininosuccinate synthase (No1)
   ATP + L-aspartate + L-citrulline + 0.0003575 prot_G0VCZ3 -> (N(omega)-L-arginino)succinic acid + AMP + diphosphate + H+  (cytoplasm)
   Genes: NCAS0C03640

52. argininosuccinate synthase (reversible) (No1)
   (N(omega)-L-arginino)succinic acid + AMP + diphosphate + H+ + 0.0003575 prot_G0VCZ3 -> ATP + L-aspartate + L-citrulline  (cytoplasm)
   Genes: NCAS0C03640

53. asparagine synthase (glutamine-hydrolysing), EC 6.3.5.4
   ATP + H2O + L-aspartate + L-glutamine -> AMP + diphosphate + H+ + L-asparagine + L-glutamate  (cytoplasm)
   Genes: ASN2 or ASN1

54. L-asparaginase, EC 3.5.1.1
   H2O + L-asparagine -> ammonium + L-aspartate  (cytoplasm)
   Genes: ASP1

55. aspartate kinase (No1)
   ATP + L-aspartate + 1.2237e-06 prot_G0VFW2 -> 4-phospho-L-aspartate + ADP  (cytoplasm)
   Genes: HOM3

56. aspartate-semialdehyde dehydrogenase, EC 1.2.1.11
   4-phospho-L-aspartate + H+ + NADPH -> L-aspartate 4-semialdehyde + NADP(+) + phosphate  (cytoplasm)
   Genes: HOM2

57. homoserine dehydrogenase (NADH) (No1)
   H+ + L-aspartate 4-semialdehyde + NADH + 1.2302e-05 prot_G0V6U9 -> L-homoserine + NAD  (cytoplasm)
   Genes: HOM6

58. homoserine kinase, EC 2.7.1.39
   ATP + L-homoserine -> ADP + H+ + O-phospho-L-homoserine  (cytoplasm)
   Genes: THR1

59. threonine synthase, EC 4.2.3.1
   H2O + O-phospho-L-homoserine -> L-threonine + phosphate  (cytoplasm)
   Genes: NCAS0H02370 or NCAS0H02370

60. L-threonine deaminase, EC 4.3.1.17, 4.3.1.19
   L-threonine -> 2-oxobutanoate + ammonium  (cytoplasm)
   Genes: NCAS0A15330

61. threonine aldolase, EC 4.1.2.48
   L-threonine -> acetaldehyde + L-glycine  (cytoplasm)
   Genes: GLY1

62. acetaldehyde condensation, EC 4.1.1.-, 4.1.1.1, 4.1.1.43, 4.1.1.74
   2 acetaldehyde -> (R)-acetoin  (cytoplasm)
   Genes: Naumovozyma_castellii@Seq_4084 or PDC6 or PDC1 or PDC5

63. pyruvate decarboxylase (acetoin-forming), EC 4.1.1.-, 4.1.1.1, 4.1.1.43, 4.1.1.74
   acetaldehyde + H+ + pyruvate -> (R)-acetoin + carbon dioxide  (cytoplasm)
   Genes: Naumovozyma_castellii@Seq_4084 or PDC6 or PDC1 or PDC5

64. alcohol dehydrogenase, (acetaldehyde to ethanol), EC 1.1.1.1
   acetaldehyde + H+ + NADH -> ethanol + NAD  (cytoplasm)
   Genes: ADH5 or ADH1

65. alcohol dehydrogenase (ethanol to acetaldehyde), EC 1.1.1.1
   ethanol + NAD -> acetaldehyde + H+ + NADH  (cytoplasm)
   Genes: ADH2

66. acetaldehyde dehydrogenase, EC 1.2.1.3
   acetaldehyde + H2O + NAD -> acetate + H+ + NADH  (cytoplasm)
   Genes: HFD1 or ALD2 or ALD5 or ALD4

67. phosphoribosylglycinamidine synthetase, EC 6.3.3.1, 6.3.4.13
   5-phosphoribosylamine + ATP + L-glycine -> 5-phospho-ribosyl-glycineamide + ADP + H+ + phosphate  (cytoplasm)
   Genes: ADE5,7

68. glycine hydroxymethyltransferase (reversible), EC 2.1.2.1
   5,10-methylenetetrahydrofolate + H2O + L-glycine -> L-serine + THF  (cytoplasm)
   Genes: SHM2

69. glycine hydroxymethyltransferase, EC 2.1.2.1
   L-serine + THF -> 5,10-methylenetetrahydrofolate + H2O + L-glycine  (cytoplasm)
   Genes: SHM2

70. L-serine deaminase, EC 4.3.1.17, 4.3.1.19
   L-serine -> ammonium + pyruvate  (cytoplasm)
   Genes: NCAS0A15330

71. pyruvate decarboxylase, EC 4.1.1.-, 4.1.1.1, 4.1.1.43, 4.1.1.74
   H+ + pyruvate -> acetaldehyde + carbon dioxide  (cytoplasm)
   Genes: Naumovozyma_castellii@Seq_4084 or PDC6 or PDC1 or PDC5

72. phenylalanine transaminase, EC 2.6.1.57, 2.6.1.7
   L-phenylalanine + pyruvate -> keto-phenylpyruvate + L-alanine  (cytoplasm)
   Genes: ARO9

73. tryptophan transaminase, EC 2.6.1.57, 2.6.1.7
   keto-phenylpyruvate + L-tryptophan -> indole-3-pyruvate + L-phenylalanine  (cytoplasm)
   Genes: ARO9

74. indole-3-pyruvate decarboxylase, EC 4.1.1.-, 4.1.1.1, 4.1.1.43, 4.1.1.74
   H+ + indole-3-pyruvate -> carbon dioxide + indol-3-ylacetaldehyde  (cytoplasm)
   Genes: Naumovozyma_castellii@Seq_4084 or PDC6 or PDC1 or PDC5

75. aldehyde dehydrogenase (tryptophol, NAD) (No1)
   H+ + indol-3-ylacetaldehyde + NADH + 8.0515e-06 prot_G0V924 -> NAD + tryptophol  (cytoplasm)
   Genes: SFA1

76. phenylalanine transaminase, EC 2.6.1.39, 2.6.1.57
   2-oxoglutarate + L-phenylalanine -> keto-phenylpyruvate + L-glutamate  (cytoplasm)
   Genes: ARO8

77. phenylalanine transaminase (reversible), EC 2.6.1.39, 2.6.1.57
   keto-phenylpyruvate + L-glutamate -> 2-oxoglutarate + L-phenylalanine  (cytoplasm)
   Genes: ARO8

78. leucine transaminase, EC 2.6.1.42
   2-oxoglutarate + L-leucine -> 4-methyl-2-oxopentanoate + L-glutamate  (cytoplasm)
   Genes: BAT2

79. leucine transaminase (reversible), EC 2.6.1.42
   4-methyl-2-oxopentanoate + L-glutamate -> 2-oxoglutarate + L-leucine  (cytoplasm)
   Genes: BAT2

80. tryptophan transaminase, EC 2.6.1.39, 2.6.1.57
   2-oxoglutarate + L-tryptophan -> indole-3-pyruvate + L-glutamate  (cytoplasm)
   Genes: ARO8

81. saccharopine dehydrogenase (NADP, L-glutamate forming), EC 1.5.1.10
   H+ + L-allysine + L-glutamate + NADPH -> H2O + L-saccharopine + NADP(+)  (cytoplasm)
   Genes: LYS9

82. saccharopine dehydrogenase (NAD, L-lysine forming) (No1)
   H2O + L-saccharopine + NAD + 1.4775e-05 prot_G0V7H5 -> 2-oxoglutarate + H+ + L-lysine + NADH  (cytoplasm)
   Genes: LYS1

83. valine transaminase, EC 2.6.1.42
   2-oxoglutarate + L-valine -> 3-methyl-2-oxobutanoate + L-glutamate  (cytoplasm)
   Genes: BAT2

84. 3-methyl-2-oxobutanoate decarboxylase, EC 4.1.1.-, 4.1.1.1, 4.1.1.43, 4.1.1.74
   3-methyl-2-oxobutanoate + H+ -> carbon dioxide + isobutyraldehyde  (cytoplasm)
   Genes: Naumovozyma_castellii@Seq_4084 or PDC6 or PDC1 or PDC5

85. aldehyde dehydrogenase (isobutyl alcohol, NADP), EC 1.1.1.2
   H+ + isobutyraldehyde + NADPH -> isobutanol + NADP(+)  (cytoplasm)
   Genes: NCAS0C03020 or ADH6

86. prephenate dehydrogenase (NADP) (No1)
   NADP(+) + prephenate + 1.0562e-05 prot_G0VBE1 -> 3-(4-hydroxyphenyl)pyruvate + carbon dioxide + NADPH  (cytoplasm)
   Genes: TYR1

87. tyrosine transaminase, EC 2.6.1.39, 2.6.1.57
   3-(4-hydroxyphenyl)pyruvate + L-glutamate -> 2-oxoglutarate + L-tyrosine  (cytoplasm)
   Genes: ARO8

88. isocitrate dehydrogenase (NADP) (reversible), EC 1.1.1.42
   2-oxoglutarate + carbon dioxide + NADPH -> isocitrate + NADP(+)  (cytoplasm)
   Genes: IDP2

89. isocitrate lyase, EC 4.1.3.1, 4.1.3.30
   isocitrate -> glyoxylate + succinate  (cytoplasm)
   Genes: ICL1

90. alanine glyoxylate aminotransferase, EC 2.6.1.44
   glyoxylate + L-alanine -> L-glycine + pyruvate  (cytoplasm)
   Genes: AGX1

91. tyrosine transaminase (reversible), EC 2.6.1.57, 2.6.1.7
   L-tyrosine + pyruvate -> 3-(4-hydroxyphenyl)pyruvate + L-alanine  (cytoplasm)
   Genes: ARO9

92. tyrosine transaminase, EC 2.6.1.57, 2.6.1.7
   3-(4-hydroxyphenyl)pyruvate + L-alanine -> L-tyrosine + pyruvate  (cytoplasm)
   Genes: ARO9

93. tyrosine transaminase (reversible), EC 2.6.1.39, 2.6.1.57
   2-oxoglutarate + L-tyrosine -> 3-(4-hydroxyphenyl)pyruvate + L-glutamate  (cytoplasm)
   Genes: ARO8

94. isoleucine transaminase (reversible), EC 2.6.1.42
   (S)-3-methyl-2-oxopentanoate + L-glutamate -> 2-oxoglutarate + L-isoleucine  (cytoplasm)
   Genes: BAT2

95. aspartate transaminase (arm)
   2-oxoglutarate + L-aspartate -> pmet_r_0216  (cytoplasm)
   Genes: AAT2 or AAT1

96. aspartate transaminase (No1)
   pmet_r_0216 + 8.6266e-07 prot_G0V683 -> L-glutamate + oxaloacetate  (cytoplasm)
   Genes: AAT2

97. valine transaminase (reversible), EC 2.6.1.42
   3-methyl-2-oxobutanoate + L-glutamate -> 2-oxoglutarate + L-valine  (cytoplasm)
   Genes: BAT2

98. L-erythro-4-hydroxyglutamate:2-oxoglutarate aminotransferase (No1)
   2-oxoglutarate + erythro-4-hydroxy-L-glutamic acid + 8.6266e-07 prot_G0V683 -> 4-hydroxy-2-oxoglutarate + L-glutamate  (cytoplasm)
   Genes: AAT2

99. 2-aminoadipate transaminase (arm)
   2-oxoadipic acid + L-glutamate -> pmet_r_0018  (cytoplasm)
   Genes: YER152C or ARO8 or BNA3

100. 2-aminoadipate transaminase (No1)
   pmet_r_0018 + 8.25e-06 prot_G0V651 -> 2-oxoglutarate + L-2-aminoadipate  (cytoplasm)
   Genes: YER152C

101. ornithine transaminase (No1)
   2-oxoglutarate + ornithine + 6.4599e-05 prot_G0VKY5 -> L-glutamate + L-glutamic 5-semialdehyde  (cytoplasm)
   Genes: CAR2

102. aspartate transaminase (reversible) (arm)
   L-glutamate + oxaloacetate -> pmet_r_0216_REV  (cytoplasm)
   Genes: AAT2 or AAT1

103. aspartate transaminase (reversible) (No1)
   4.8393e-07 prot_G0V683 + pmet_r_0216_REV -> 2-oxoglutarate + L-aspartate  (cytoplasm)
   Genes: AAT2

104. 2-aminoadipate transaminase (reversible) (arm)
   2-oxoglutarate + L-2-aminoadipate -> pmet_r_0018_REV  (cytoplasm)
   Genes: YER152C or ARO8 or BNA3

105. 2-aminoadipate transaminase (reversible) (No1)
   8.25e-06 prot_G0V651 + pmet_r_0018_REV -> 2-oxoadipic acid + L-glutamate  (cytoplasm)
   Genes: YER152C

106. 2-aminoadipate transaminase (reversible) (No2)
   8.25e-06 prot_G0VF72 + pmet_r_0018_REV -> 2-oxoadipic acid + L-glutamate  (cytoplasm)
   Genes: ARO8

107. 2-aminoadipate transaminase (reversible) (No3)
   8.25e-06 prot_G0V7N2 + pmet_r_0018_REV -> 2-oxoadipic acid + L-glutamate  (cytoplasm)
   Genes: BNA3

108. aspartate transaminase (reversible) (No2)
   4.8393e-07 prot_G0V6N5 + pmet_r_0216_REV -> 2-oxoglutarate + L-aspartate  (cytoplasm)
   Genes: AAT1

109. L-aminoadipate-semialdehyde dehydrogenase (NADPH), EC 1.2.1.31, 1.2.1.95, 2.7.8.7
   ATP + H+ + L-2-aminoadipate + NADPH -> AMP + diphosphate + L-allysine + NADP(+)  (cytoplasm)
   Genes: LYS2 and LYS5

110. 2-aminoadipate transaminase (No2)
   pmet_r_0018 + 8.25e-06 prot_G0VF72 -> 2-oxoglutarate + L-2-aminoadipate  (cytoplasm)
   Genes: ARO8

111. 2-aminoadipate transaminase (No3)
   pmet_r_0018 + 8.25e-06 prot_G0V7N2 -> 2-oxoglutarate + L-2-aminoadipate  (cytoplasm)
   Genes: BNA3

112. phosphoenolpyruvate carboxykinase, EC 4.1.1.49
   ATP + oxaloacetate -> ADP + carbon dioxide + phosphoenolpyruvate  (cytoplasm)
   Genes: PCK1

113. enolase (reversible), EC 4.2.1.11
   H2O + phosphoenolpyruvate -> 2-phospho-D-glyceric acid  (cytoplasm)
   Genes: NCAS0C05630 or ENO1 or ENO2 or ERR3 or ERR1

114. enolase, EC 4.2.1.11
   2-phospho-D-glyceric acid -> H2O + phosphoenolpyruvate  (cytoplasm)
   Genes: NCAS0C05630 or ENO1 or ENO2 or ERR3 or ERR1

115. 3-deoxy-D-arabino-heptulosonate 7-phosphate synthetase (arm)
   D-erythrose 4-phosphate + H2O + phosphoenolpyruvate -> pmet_r_0042  (cytoplasm)
   Genes: ARO4 or ARO3

116. 3-deoxy-D-arabino-heptulosonate 7-phosphate synthetase (No1)
   2.3742e-05 prot_G0VIU8 + pmet_r_0042 -> 7-phospho-2-dehydro-3-deoxy-D-arabino-heptonic acid + phosphate  (cytoplasm)
   Genes: ARO4

117. 3-dehydroquinate synthase (No1)
   7-phospho-2-dehydro-3-deoxy-D-arabino-heptonic acid + 8.2672e-06 prot_G0VBX7 -> 3-dehydroquinate + phosphate  (cytoplasm)
   Genes: ARO1

118. 3-dehydroquinate dehydratase (No1)
   3-dehydroquinate + 8.2672e-06 prot_G0VBX7 -> 3-dehydroshikimate + H2O  (cytoplasm)
   Genes: ARO1

119. shikimate dehydrogenase (No1)
   3-dehydroshikimate + H+ + NADPH + 8.2672e-06 prot_G0VBX7 -> NADP(+) + shikimate  (cytoplasm)
   Genes: ARO1

120. shikimate kinase (No1)
   ATP + shikimate + 8.2672e-06 prot_G0VBX7 -> 3-phosphoshikimic acid + ADP + H+  (cytoplasm)
   Genes: ARO1

121. 3-phosphoshikimate 1-carboxyvinyltransferase (No1)
   3-phosphoshikimic acid + phosphoenolpyruvate + 8.2672e-06 prot_G0VBX7 -> 5-O-(1-carboxyvinyl)-3-phosphoshikimic acid + phosphate  (cytoplasm)
   Genes: ARO1

122. chorismate synthase (No1)
   5-O-(1-carboxyvinyl)-3-phosphoshikimic acid + 0.00031928 prot_G0VEW0 -> chorismate + phosphate  (cytoplasm)
   Genes: ARO2

123. anthranilate synthase, EC 4.1.3.27
   chorismate + L-glutamine -> anthranilate + H+ + L-glutamate + pyruvate  (cytoplasm)
   Genes: TRP2 and TRP3

124. chorismate mutase (No1)
   chorismate + 7.6947e-07 prot_G0V867 -> prephenate  (cytoplasm)
   Genes: ARO7

125. prephenate dehydratase, EC 4.2.1.51
   H+ + prephenate -> carbon dioxide + H2O + keto-phenylpyruvate  (cytoplasm)
   Genes: PHA2

126. phenylalanine transaminase (reversible), EC 2.6.1.57, 2.6.1.7
   keto-phenylpyruvate + L-alanine -> L-phenylalanine + pyruvate  (cytoplasm)
   Genes: ARO9

127. 3-deoxy-D-arabino-heptulosonate 7-phosphate synthetase (No2)
   2.3742e-05 prot_G0V816 + pmet_r_0042 -> 7-phospho-2-dehydro-3-deoxy-D-arabino-heptonic acid + phosphate  (cytoplasm)
   Genes: ARO3

128. pyruvate kinase (No1)
   ADP + H+ + phosphoenolpyruvate + 1.1973e-06 prot_Q875Z9 -> ATP + pyruvate  (cytoplasm)
   Genes: PYK2

129. phosphoglycerate mutase (reversible) (arm)
   2-phospho-D-glyceric acid -> pmet_r_0893_REV  (cytoplasm)
   Genes: YOR283W or GPM1

130. phosphoglycerate mutase (reversible) (No1)
   5.2411e-07 prot_G0VB23 + pmet_r_0893_REV -> 3-phosphonato-D-glycerate(3-)  (cytoplasm)
   Genes: YOR283W

131. phosphoglycerate mutase (arm)
   3-phosphonato-D-glycerate(3-) -> pmet_r_0893  (cytoplasm)
   Genes: YOR283W or GPM1

132. phosphoglycerate mutase (No1)
   pmet_r_0893 + 5.2411e-07 prot_G0VB23 -> 2-phospho-D-glyceric acid  (cytoplasm)
   Genes: YOR283W

133. phosphoglycerate mutase (No2)
   5.2411e-07 prot_G0VGV0 + pmet_r_0893 -> 2-phospho-D-glyceric acid  (cytoplasm)
   Genes: GPM1

134. phosphoglycerate kinase (reversible) (No1)
   3-phosphonato-D-glycerate(3-) + ATP + 7.8468e-07 prot_G0VIH0 -> 1,3-bisphospho-D-glycerate + ADP  (cytoplasm)
   Genes: NCAS0G03180

135. glyceraldehyde-3-phosphate dehydrogenase (reversible), EC 1.2.1.12
   1,3-bisphospho-D-glycerate + H+ + NADH -> glyceraldehyde 3-phosphate + NAD + phosphate  (cytoplasm)
   Genes: TDH3 or TDH1 or NCAS0F04110

136. glyceraldehyde-3-phosphate dehydrogenase, EC 1.2.1.12
   glyceraldehyde 3-phosphate + NAD + phosphate -> 1,3-bisphospho-D-glycerate + H+ + NADH  (cytoplasm)
   Genes: TDH3 or TDH1 or NCAS0F04110

137. diphosphoglyceromutase (No1)
   1,3-bisphospho-D-glycerate + 5.2411e-07 prot_G0VGV0 -> 2,3-bisphospho-D-glyceric acid + H+  (cytoplasm)
   Genes: GPM1

138. diphosphoglyceromutase (reversible) (No1)
   2,3-bisphospho-D-glyceric acid + H+ + 5.2411e-07 prot_G0VGV0 -> 1,3-bisphospho-D-glycerate  (cytoplasm)
   Genes: GPM1

139. phosphoglycerate kinase (No1)
   1,3-bisphospho-D-glycerate + ADP + 2.8842e-07 prot_G0VIH0 -> 3-phosphonato-D-glycerate(3-) + ATP  (cytoplasm)
   Genes: NCAS0G03180

140. transaldolase (No1)
   glyceraldehyde 3-phosphate + sedoheptulose 7-phosphate + 1.213e-05 prot_G0VKQ5 -> D-erythrose 4-phosphate + D-fructose 6-phosphate  (cytoplasm)
   Genes: TAL1

141. transketolase 2 (No1)
   D-erythrose 4-phosphate + D-xylulose 5-phosphate + 2.851e-06 prot_G0VJU0 -> D-fructose 6-phosphate + glyceraldehyde 3-phosphate  (cytoplasm)
   Genes: TKL2

142. phosphofructokinase (No1)
   ATP + D-fructose 6-phosphate + 7.7809e-07 prot_G0VGB3 -> ADP + D-fructose 1,6-bisphosphate + H+  (cytoplasm)
   Genes: PFK1

143. fructose-bisphosphatase, EC 3.1.3.11
   D-fructose 1,6-bisphosphate + H2O -> D-fructose 6-phosphate + phosphate  (cytoplasm)
   Genes: FBP1

144. glucose-6-phosphate isomerase (reversible) (No1)
   D-fructose 6-phosphate + 4.2735e-07 prot_G0VBH6 -> D-glucose 6-phosphate  (cytoplasm)
   Genes: PGI1

145. phosphoglucomutase, EC 5.4.2.2
   D-glucose 6-phosphate -> D-glucose 1-phosphate  (cytoplasm)
   Genes: PGM2 or PGM1

146. phosphoglucomutase (reversible), EC 5.4.2.2
   D-glucose 1-phosphate -> D-glucose 6-phosphate  (cytoplasm)
   Genes: PGM2 or PGM1

147. glucose-6-phosphate isomerase (No1)
   D-glucose 6-phosphate + 2.7778e-07 prot_G0VBH6 -> D-fructose 6-phosphate  (cytoplasm)
   Genes: PGI1

148. mannose-6-phosphate isomerase (reversible) (No1)
   D-fructose 6-phosphate + 1.9701e-06 prot_G0V782 -> D-mannose 6-phosphate  (cytoplasm)
   Genes: PMI40

149. mannose-6-phosphate isomerase (No1)
   D-mannose 6-phosphate + 1.3889e-05 prot_G0V782 -> D-fructose 6-phosphate  (cytoplasm)
   Genes: PMI40

150. transaldolase (reversible) (No1)
   D-erythrose 4-phosphate + D-fructose 6-phosphate + 1.213e-05 prot_G0VKQ5 -> glyceraldehyde 3-phosphate + sedoheptulose 7-phosphate  (cytoplasm)
   Genes: TAL1

151. fructose-bisphosphate aldolase (reversible) (No1)
   dihydroxyacetone phosphate + glyceraldehyde 3-phosphate + 0.13889 prot_G0VJC3 -> D-fructose 1,6-bisphosphate  (cytoplasm)
   Genes: FBA1

152. fructose-bisphosphate aldolase (No1)
   D-fructose 1,6-bisphosphate + 4.3066e-06 prot_G0VJC3 -> dihydroxyacetone phosphate + glyceraldehyde 3-phosphate  (cytoplasm)
   Genes: FBA1

153. glycerol-3-phosphate dehydrogenase (NAD) (No1)
   dihydroxyacetone phosphate + H+ + NADH + 7.1225e-07 prot_G0VK39 -> glycerol 3-phosphate + NAD  (cytoplasm)
   Genes: NCAS0I02050

154. triose-phosphate isomerase (No1)
   dihydroxyacetone phosphate + 5.5556e-07 prot_G0V834 -> glyceraldehyde 3-phosphate  (cytoplasm)
   Genes: TPI1

155. transketolase 1 (reversible) (No1)
   glyceraldehyde 3-phosphate + sedoheptulose 7-phosphate + 2.851e-06 prot_G0VJU0 -> D-xylulose 5-phosphate + ribose-5-phosphate  (cytoplasm)
   Genes: TKL2

156. transketolase 1 (No1)
   D-xylulose 5-phosphate + ribose-5-phosphate + 2.851e-06 prot_G0VJU0 -> glyceraldehyde 3-phosphate + sedoheptulose 7-phosphate  (cytoplasm)
   Genes: TKL2

157. transketolase 2 (reversible) (No1)
   D-fructose 6-phosphate + glyceraldehyde 3-phosphate + 2.851e-06 prot_G0VJU0 -> D-erythrose 4-phosphate + D-xylulose 5-phosphate  (cytoplasm)
   Genes: TKL2

158. sedoheptulose 1,7-bisphosphate D-glyceraldehyde-3-phosphate-lyase (reversible) (No1)
   D-erythrose 4-phosphate + dihydroxyacetone phosphate + 0.13889 prot_G0VJC3 -> sedoheptulose 1,7-bisphosphate  (cytoplasm)
   Genes: FBA1

159. sedoheptulose bisphosphatase, EC 3.1.3.37
   sedoheptulose 1,7-bisphosphate -> phosphate + sedoheptulose 7-phosphate  (cytoplasm)
   Genes: SHB17

160. phosphofructokinase (s7p) (No1)
   ATP + sedoheptulose 7-phosphate + 7.7809e-07 prot_G0VGB3 -> ADP + H+ + sedoheptulose 1,7-bisphosphate  (cytoplasm)
   Genes: PFK1

161. sedoheptulose 1,7-bisphosphate D-glyceraldehyde-3-phosphate-lyase (No1)
   sedoheptulose 1,7-bisphosphate + 0.092593 prot_G0VJC3 -> D-erythrose 4-phosphate + dihydroxyacetone phosphate  (cytoplasm)
   Genes: FBA1

162. D-fructose 1-phosphate D-glyceraldehyde-3-phosphate-lyase (reversible) (No1)
   D-glyceraldehyde + dihydroxyacetone phosphate + 0.13889 prot_G0VJC3 -> D-fructose 1-phosphate  (cytoplasm)
   Genes: FBA1

163. D-fructose 1-phosphate D-glyceraldehyde-3-phosphate-lyase (No1)
   D-fructose 1-phosphate + 4.5687e-05 prot_G0VJC3 -> D-glyceraldehyde + dihydroxyacetone phosphate  (cytoplasm)
   Genes: FBA1

164. ribulose 5-phosphate 3-epimerase (reversible) (No1)
   D-xylulose 5-phosphate + 2.1368e-07 prot_G0V7S8 -> D-ribulose 5-phosphate  (cytoplasm)
   Genes: RPE1

165. 3,4-dihydroxy-2-butanone-4-phosphate synthase (No1)
   D-ribulose 5-phosphate + 3.9683e-05 prot_G0VK82 -> 2-hydroxy-3-oxobutyl phosphate + formate + H+  (cytoplasm)
   Genes: RIB3

166. ribulose 5-phosphate 3-epimerase (No1)
   D-ribulose 5-phosphate + 2.1368e-07 prot_G0V7S8 -> D-xylulose 5-phosphate  (cytoplasm)
   Genes: RPE1

167. triose-phosphate isomerase (reversible) (No1)
   glyceraldehyde 3-phosphate + 1.6633e-08 prot_G0V834 -> dihydroxyacetone phosphate  (cytoplasm)
   Genes: TPI1

168. phosphopentomutase (reversible), EC 5.4.2.2, 5.4.2.7
   ribose-5-phosphate -> alpha-D-ribose 1-phosphate(2-)  (cytoplasm)
   Genes: PGM1 or PGM2 or PRM15

169. phosphopentomutase, EC 5.4.2.2, 5.4.2.7
   alpha-D-ribose 1-phosphate(2-) -> ribose-5-phosphate  (cytoplasm)
   Genes: PGM1 or PGM2 or PRM15

170. ribose-5-phosphate isomerase (reversible), EC 5.3.1.6
   ribose-5-phosphate -> D-ribulose 5-phosphate  (cytoplasm)
   Genes: RKI1

171. guanosine phosphorylase (reversible) (No1)
   alpha-D-ribose 1-phosphate(2-) + guanine + 1.7581e-06 prot_G0VIQ5 -> guanosine + phosphate  (cytoplasm)
   Genes: PNP1

172. guanosine phosphorylase (No1)
   guanosine + phosphate + 4.7081e-06 prot_G0VIQ5 -> alpha-D-ribose 1-phosphate(2-) + guanine  (cytoplasm)
   Genes: PNP1

173. inosine phosphorylase (reversible) (No1)
   alpha-D-ribose 1-phosphate(2-) + hypoxanthine + 2.1872e-06 prot_G0VIQ5 -> inosine + phosphate  (cytoplasm)
   Genes: PNP1

174. inosine phosphorylase (No1)
   inosine + phosphate + 2.3343e-06 prot_G0VIQ5 -> alpha-D-ribose 1-phosphate(2-) + hypoxanthine  (cytoplasm)
   Genes: PNP1

175. phosphomannomutase (reversible) (No1)
   D-mannose 6-phosphate + 2.775e-05 prot_G0VFF5 -> D-mannose 1-phosphate  (cytoplasm)
   Genes: SEC53

176. mannose-1-phosphate guanylyltransferase, EC 2.7.7.13
   D-mannose 1-phosphate + GTP + H+ -> diphosphate + GDP-alpha-D-mannose  (cytoplasm)
   Genes: NCAS0J01350

177. phosphomannomutase (No1)
   D-mannose 1-phosphate + 6.3131e-05 prot_G0VFF5 -> D-mannose 6-phosphate  (cytoplasm)
   Genes: SEC53

178. phosphoglycerate mutase (reversible) (No2)
   5.2411e-07 prot_G0VGV0 + pmet_r_0893_REV -> 3-phosphonato-D-glycerate(3-)  (cytoplasm)
   Genes: GPM1

179. malate dehydrogenase, cytoplasmic (reversible) (No1)
   H+ + NADH + oxaloacetate + 6.101e-08 prot_G0VD84 -> (S)-malate + NAD  (cytoplasm)
   Genes: MDH2

180. malate dehydrogenase, cytoplasmic (No1)
   (S)-malate + NAD + 1.5432e-05 prot_G0VD84 -> H+ + NADH + oxaloacetate  (cytoplasm)
   Genes: MDH2

181. aspartate transaminase (No2)
   pmet_r_0216 + 8.6266e-07 prot_G0V6N5 -> L-glutamate + oxaloacetate  (cytoplasm)
   Genes: AAT1

182. malate synthase (No1)
   acetyl-CoA + glyoxylate + H2O + 9.992e-06 prot_G0VIA3 -> (S)-malate + coenzyme A + H+  (cytoplasm)
   Genes: MLS1

183. cis-aconitate(3-) to isocitrate (reversible), EC 4.2.1.3
   isocitrate -> cis-aconitate + H2O  (cytoplasm)
   Genes: ACO1

184. cis-aconitate(3-) to isocitrate, EC 4.2.1.3
   cis-aconitate + H2O -> isocitrate  (cytoplasm)
   Genes: ACO1

185. citrate to cis-aconitate(3-), cytoplasmic (reversible), EC 4.2.1.3
   cis-aconitate + H2O -> citrate  (cytoplasm)
   Genes: ACO1

186. citrate to cis-aconitate(3-), cytoplasmic, EC 4.2.1.3
   citrate -> cis-aconitate + H2O  (cytoplasm)
   Genes: ACO1

187. aldehyde dehydrogenase (isobutyl alcohol, NAD) (No1)
   H+ + isobutyraldehyde + NADH + 8.0515e-06 prot_G0V924 -> isobutanol + NAD  (cytoplasm)
   Genes: SFA1

188. tryptophan synthase (indoleglycerol phosphate) (No1)
   1-C-(indol-3-yl)glycerol 3-phosphate + L-serine + 0.012456 prot_G0VDI0 -> glyceraldehyde 3-phosphate + H2O + L-tryptophan  (cytoplasm)
   Genes: TRP5

189. homoserine dehydrogenase (NADP) (No1)
   H+ + L-aspartate 4-semialdehyde + NADPH + 1.2302e-05 prot_G0V6U9 -> L-homoserine + NADP(+)  (cytoplasm)
   Genes: HOM6

190. ornithine decarboxylase, EC 4.1.1.17
   H+ + ornithine -> carbon dioxide + putrescine  (cytoplasm)
   Genes: SPE1

191. IMP dehydrogenase (No1)
   H2O + IMP + NAD + 0.0092593 prot_G0V5V1 -> H+ + NADH + xanthosine-5-phosphate  (cytoplasm)

192. imidazoleglycerol-phosphate dehydratase (No1)
   D-erythro-1-(imidazol-4-yl)glycerol 3-phosphate + 0.00010753 prot_G0VBD2 -> 3-(imidazol-4-yl)-2-oxopropyl dihydrogen phosphate + H2O  (cytoplasm)
   Genes: HIS3

193. phosphoribosylpyrophosphate amidotransferase (No1)
   H2O + L-glutamine + PRPP + 0.0023148 prot_G0VE34 -> 5-phosphoribosylamine + diphosphate + L-glutamate  (cytoplasm)
   Genes: ADE4

194. aldehyde dehydrogenase (2-methylbutanol, NAD) (No1)
   2-methylbutanal + H+ + NADH + 8.0515e-06 prot_G0V924 -> 2-methylbutanol + NAD  (cytoplasm)
   Genes: SFA1

195. histidinol-phosphatase, EC 3.1.3.15
   H2O + L-histidinol phosphate -> L-histidinol + phosphate  (cytoplasm)
   Genes: HIS2

196. histidinol dehydrogenase, EC 1.1.1.23, 3.5.4.19, 3.6.1.31
   H2O + L-histidinol + 2 NAD -> 3 H+ + L-histidine + 2 NADH  (cytoplasm)
   Genes: HIS4

197. aldehyde dehydrogenase (isoamyl alcohol, NAD) (No1)
   3-methylbutanal + H+ + NADH + 8.0515e-06 prot_G0V924 -> isoamylol + NAD  (cytoplasm)
   Genes: SFA1

198. acetyl-CoA C-acetyltransferase, EC 2.3.1.9
   2 acetyl-CoA -> acetoacetyl-CoA + coenzyme A  (cytoplasm)
   Genes: ERG10

199. acetyl-CoA C-acetyltransferase (reversible), EC 2.3.1.9
   acetoacetyl-CoA + coenzyme A -> 2 acetyl-CoA  (cytoplasm)
   Genes: ERG10

200. acetyl-CoA carboxylase, reaction, EC 6.3.4.14
   acetyl-CoA + ATP + bicarbonate -> ADP + H+ + malonyl-CoA + phosphate  (cytoplasm)
   Genes: BPL1 and NCAS0D04380

201. hydroxymethylglutaryl CoA synthase (No1)
   acetoacetyl-CoA + acetyl-CoA + H2O + 0.0041646 prot_G0VBZ8 -> 3-hydroxy-3-methylglutaryl-CoA + coenzyme A + H+  (cytoplasm)
   Genes: ERG13

202. hydroxymethylglutaryl CoA reductase (No1)
   3-hydroxy-3-methylglutaryl-CoA + 2 H+ + 2 NADPH + 0.012077 prot_G0V6T0 -> (R)-mevalonate + coenzyme A + 2 NADP(+)  (cytoplasm)
   Genes: HMG1

203. mevalonate kinase (atp) (No1)
   (R)-mevalonate + ATP + 1.2684e-05 prot_G0VC91 -> (R)-5-phosphomevalonic acid + ADP + H+  (cytoplasm)
   Genes: ERG12

204. phosphomevalonate kinase (No1)
   (R)-5-phosphomevalonic acid + ATP + 2.7233e-05 prot_G0VC81 -> (R)-5-diphosphomevalonic acid + ADP  (cytoplasm)
   Genes: ERG8

205. mevalonate pyrophoshate decarboxylase (No1)
   (R)-5-diphosphomevalonic acid + ATP + 5.6689e-05 prot_G0V6L3 -> ADP + carbon dioxide + isopentenyl diphosphate + phosphate  (cytoplasm)
   Genes: MVD1

206. dimethylallyltranstransferase, EC 2.5.1.1, 2.5.1.10
   isopentenyl diphosphate + prenyl diphosphate(3-) -> diphosphate + geranyl diphosphate  (cytoplasm)
   Genes: ERG20

207. geranyltranstransferase, EC 2.5.1.1, 2.5.1.10
   geranyl diphosphate + isopentenyl diphosphate -> farnesyl diphosphate + diphosphate  (cytoplasm)
   Genes: ERG20

208. farnesyltranstransferase, EC 2.5.1.-, 2.5.1.1, 2.5.1.10, 2.5.1.29
   farnesyl diphosphate + isopentenyl diphosphate -> geranylgeranyl diphosphate + diphosphate  (cytoplasm)
   Genes: BTS1

209. isopentenyl-diphosphate D-isomerase, EC 5.3.3.2
   isopentenyl diphosphate -> prenyl diphosphate(3-)  (cytoplasm)
   Genes: IDI1

210. isopentenyl-diphosphate D-isomerase (reversible), EC 5.3.3.2
   prenyl diphosphate(3-) -> isopentenyl diphosphate  (cytoplasm)
   Genes: IDI1